# Escherichia coli ECY44

Carbohydrate-active enzymes of this genome, by CAZy family (locus or protein name [GenBank protein]).
Taxonomy ID: 562
Lineage: cellular organisms; Bacteria; Pseudomonadati; Pseudomonadota; Gammaproteobacteria; Enterobacterales; Enterobacteriaceae; Escherichia
Glycoside Hydrolases (GH) in 51 proteins; GlycosylTransferases (GT) in 42 proteins; Carbohydrate Esterases (CE) in 5 proteins; Carbohydrate-Binding Modules (CBM) in 9 proteins

GH1
  JR341_25780 (BglB) [QRQ31200.1]
  JR341_08610 (AscB) [QRQ32250.1]
  JR341_14130 [QRQ33230.1]
GH2
  JR341_06025 (EbgA) [QRQ31800.1]
  JR341_13850 (UidA) [QRQ33178.1]
  JR341_20400 (LacZ) [QRQ30222.1]
GH3
  JR341_16715 (NagZ) [QRQ29544.1]
GH4
  JR341_13250 (CelF) [QRQ33068.1]
  JR341_23730 (MelA) [QRQ30837.1]
GH8
  JR341_03810 (BcsZ) [QRQ31385.1]
GH13
  JR341_15410 (YcjM) [QRQ29305.1]
  JR341_03590 (MalS) [QRQ31345.1]
  JR341_12230 (AmyA) [QRQ32878.1]
  JR341_23120 (TreC) [QRQ30725.1]
GH23
  JR341_02085 [QRQ29040.1]
  JR341_22380 (SltY) [QRQ30584.1]
  JR341_07070 (MltC) [QRQ33331.1]
  JR341_09510 (MltF) [QRQ32410.1]
  JR341_16035 (EmtA) [QRQ29417.1]
GH23+CBM50+CBM50
  JR341_21255 (MltD) [QRQ30380.1]
GH24
  JR341_09050 (RrrD) [QRQ32331.1]
  JR341_16395 (RrrD) [QRQ29484.1]
  JR341_15095 (RrrD) [QRQ29246.1]
  JR341_02285 [QRQ28980.1]
GH31
  JR341_03135 (YicI) [QRQ31261.1]
  JR341_24955 (YihQ) [QRQ31056.1]
GH32
  JR341_07025 [QRQ33330.1]
  JR341_10455 (CscA) [QRQ32585.1]
GH36
  JR341_07035 [QRQ31973.1]
GH37
  JR341_16015 (TreA) [QRQ29413.1]
  JR341_03870 [QRQ31397.1]
GH38
  JR341_12595 [QRQ32943.1]
  JR341_18645 (MngB) [QRQ29896.1]
GH63
  JR341_06005 (YgjK) [QRQ31796.1]
GH65
  JR341_15375 (YcjT) [QRQ29298.1]
GH73
  JR341_16840 (FlgJ) [QRQ29569.1]
GH77
  JR341_04395 (MalQ) [QRQ31494.1]
GH102
  JR341_08075 (MltA) [QRQ32148.1]
GH103
  JR341_08685 (MltB) [QRQ32264.1]
GH104
  JR341_10640 [QRQ32618.1]
GH186
  JR341_17000 (MdoG) [QRQ33432.1]
  JR341_14720 (OpgD) [QRQ29174.1]
GHnc
  JR341_01910 [QRQ28900.1]
  JR341_02715 [QRQ29075.1]
  JR341_03595 [QRQ31346.1]
  JR341_02800 [QRQ29090.1]
  JR341_16765 (YceG) [QRQ29554.1]
GT2
  JR341_16995 (MdoH) [QRQ29599.1]
  JR341_03330 (WaaH) [QRQ31298.1]
  JR341_11365 [QRQ32749.1]
  JR341_11250 (WcaA) [QRQ32727.1]
  JR341_11270 (WcaE) [QRQ32731.1]
  JR341_17130 (PgaC) [QRQ29619.1]
  JR341_03800 (BcsA) [QRQ31383.1]
  JR341_20320 [QRQ30208.1]
  JR341_01475 [QRQ28945.1]
GT2+GT25
  JR341_20960 [QRQ30326.1]
GT4
  JR341_11295 (WcaI) [QRQ32735.1]
  JR341_11385 [QRQ32751.1]
  JR341_11370 [QRQ32750.1]
  JR341_03290 [QRQ31290.1]
  JR341_11405 [QRQ32754.1]
  JR341_03265 [QRQ31285.1]
  JR341_11325 (WcaL) [QRQ32741.1]
GT5
  JR341_04320 (GlgA) [QRQ31481.1]
GT8
  JR341_03285 [QRQ31289.1]
  JR341_03275 (WaaO) [QRQ31287.1]
GT9
  JR341_03260 (RfaQ) [QRQ31284.1]
  JR341_03305 (RfaF) [QRQ31293.1]
  JR341_03300 (RfaC) [QRQ31292.1]
GT19
  JR341_21405 (LpxB) [QRQ30403.1]
GT20
  JR341_12390 (OtsA) [QRQ32904.1]
GT26
  JR341_25395 (RffM) [QRQ31131.1]
GT28
  JR341_21855 (MurG) [QRQ30488.1]
GT30
  JR341_03255 (WaaA) [QRQ31283.1]
GT35
  JR341_04325 (GlgP) [QRQ31482.1]
  JR341_04390 (MalP) [QRQ31493.1]
GT51
  JR341_04505 (MrcA) [QRQ31514.1]
  JR341_09705 (PbpC) [QRQ32449.1]
  JR341_05340 (MtgA) [QRQ31670.1]
  JR341_21565 (MrcB) [QRQ30433.1]
GT56
  JR341_25405 (RffT) [QRQ31133.1]
GT119
  JR341_21860 (FtsW) [QRQ30489.1]
  JR341_19110 (MrdB) [QRQ29976.1]
GT120
  JR341_25400 (WzyE) [QRQ31132.1]
GT121
  JR341_03295 (RfaL) [QRQ31291.1]
GTnc
  JR341_11260 (WcaC) [QRQ32729.1]
  JR341_19470 (NrfB) [QRQ30046.1]
CE4+GH153
  JR341_17125 (PgaB) [QRQ29618.1]
CE8
  JR341_18435 [QRQ29864.1]
CE9
  JR341_18915 (NagA) [QRQ29945.1]
  JR341_05710 (NagA) [QRQ31741.1]
CE11
  JR341_21825 (LpxC) [QRQ30482.1]
CBM34+GH13
  JR341_12645 [QRQ32953.1]
CBM48+GH13
  JR341_04305 (GlgB) [QRQ31478.1]
  JR341_04310 (GlgX) [QRQ31479.1]
CBM50
  JR341_08455 (NlpD) [QRQ32219.1]
  JR341_12585 (MepM) [QRQ32941.1]
  JR341_07620 [QRQ32081.1]
  JR341_08860 (KbP) [QRQ32294.1]
CBM69
  JR341_12615 [QRQ32947.1]